EMBL GEMs Xylella fastidiosa 9a5c: Tyrosine, Tryptophan, and Phenylalanine Metabolism
Organism: Xylella fastidiosa 9a5c
19 reactions and 21 genes.
The model file names no subsystems; reactions are grouped by the subsystem or pathway that their identifiers have in BiGG, VMH, KEGG or MetaCyc, so a group may be only a fragment of its pathway.

reaction | equation | compartment | EC | gene rule | PMID
DDPA: 3-deoxy-D-arabino-heptulosonate 7-phosphate synthetase | D-Erythrose 4-phosphate + H2O + Phosphoenolpyruvate → 2-Dehydro-3-deoxy-D-arabino-heptonate 7-phosphate + Phosphate | cytosol | 2.5.1.54 | WP_010892575.1 | -
DHQS: 3-dehydroquinate synthase | 2-Dehydro-3-deoxy-D-arabino-heptonate 7-phosphate → 3-Dehydroquinate + Phosphate | cytosol | 4.2.3.4 | WP_010893839.1 | -
DHQTi: 3-dehydroquinate dehydratase, irreversible | 3-Dehydroquinate → 3-Dehydroshikimate + H2O | cytosol | 4.2.1.10 | WP_010892596.1 | -
SHK3Dr: Shikimate dehydrogenase | 3-Dehydroshikimate + H+ + Nicotinamide adenine dinucleotide phosphate - reduced ⇌ Nicotinamide adenine dinucleotide phosphate + Shikimate | cytosol | 1.1.1.282 | WP_010893148.1 | -
SHKK: Shikimate kinase | ATP + Shikimate → ADP + H+ + Shikimate 5-phosphate | cytosol | 2.7.1.71 | WP_010893840.1 | -
PSCVT: 3-phosphoshikimate 1-carboxyvinyltransferase | Phosphoenolpyruvate + Shikimate 5-phosphate ⇌ 5-O-(1-Carboxyvinyl)-3-phosphoshikimate + Phosphate | cytosol | 2.5.1.19 | WP_031336407.1 | -
CHORS: Chorismate synthase | 5-O-(1-Carboxyvinyl)-3-phosphoshikimate → Chorismate + Phosphate | cytosol | 4.2.3.5 | WP_023906755.1 | -
ANS: Anthranilate synthase | Chorismate + L-Glutamine → Anthranilate + L-Glutamate + H+ + Pyruvate | cytosol | 4.1.3.27 | WP_010894380.1 or WP_010894381.1 or (WP_010892752.1 and WP_010893198.1) or (WP_010892752.1 and WP_031336178.1) or (WP_010894380.1 and WP_010894381.1) | -
ANPRT: Anthranilate phosphoribosyltransferase | Anthranilate + 5-Phospho-alpha-D-ribose 1-diphosphate → Diphosphate + N-(5-Phospho-D-ribosyl)anthranilate | cytosol | 2.4.2.18 | WP_010892753.1 or WP_010894380.1 or WP_010894381.1 | -
PRAIi: Phosphoribosylanthranilate isomerase (irreversible) | N-(5-Phospho-D-ribosyl)anthranilate → 1-(2-Carboxyphenylamino)-1-deoxy-D-ribulose 5-phosphate | cytosol | 5.3.1.24 | WP_031336814.1 | -
IGPS: Indole-3-glycerol-phosphate synthase | 1-(2-Carboxyphenylamino)-1-deoxy-D-ribulose 5-phosphate + H+ → C'-(3-Indolyl)-glycerol 3-phosphate + CO2 + H2O | cytosol | 4.1.1.48 | WP_010892754.1 | -
TRPS1: Tryptophan synthase (indoleglycerol phosphate) | C'-(3-Indolyl)-glycerol 3-phosphate + L-Serine → Glyceraldehyde 3-phosphate + H2O + L-Tryptophan | cytosol | 4.2.1.20 | WP_010893879.1 and WP_010893880.1 | -
TRPS3: Tryptophan synthase (indoleglycerol phosphate) | C'-(3-Indolyl)-glycerol 3-phosphate → Glyceraldehyde 3-phosphate + Indole | cytosol | 4.2.1.20 | WP_010893880.1 | -
TRPS2: Tryptophan synthase (indole) | Indole + L-Serine → H2O + L-Tryptophan | cytosol | 4.2.1.20 | WP_010893879.1 | -
PHETA1: Phenylalanine transaminase | 2-Oxoglutarate + L-Phenylalanine ⇌ L-Glutamate + Phenylpyruvate | cytosol | 2.6.1.9 | WP_010892585.1 | -
TYRTA: Tyrosine transaminase | 2-Oxoglutarate + L-Tyrosine ⇌ 3-(4-Hydroxyphenyl)pyruvate + L-Glutamate | cytosol | 2.6.1.1, 2.6.1.5, 2.6.1.57 | WP_010892585.1 | -
CHORM: Chorismate mutase | Chorismate → Prephenate | cytosol | 5.4.99.5 | pheA [WP_004091077_1] or WP_010893658.1 or WP_010894784.1 | -
PPND: Prephenate dehydrogenase | Nicotinamide adenine dinucleotide + Prephenate → 3-(4-Hydroxyphenyl)pyruvate + CO2 + Nicotinamide adenine dinucleotide - reduced | cytosol | 1.3.1.12 | WP_010894784.1 or WP_031336407.1 | -
PPNDH: Prephenate dehydratase | H+ + Prephenate → CO2 + H2O + Phenylpyruvate | cytosol | 4.2.1.91 | pheA [WP_004091077_1] | -